Oxidative Phosphorylation (SMP0644882)

Organism: Odoribacter laneus YIT 12061
Category: Metabolite Pathway / Metabolic
Propagated by homology from SMP0000936

Summary:
The process of oxidative phosphorylation involves multiple interactions of ubiquinone with succinic acid, resulting in a fumaric acid and ubiquinol. Ubiquinone interacts with succinic acid through a succinate:quinone oxidoreductase resulting in a fumaric acid an ubiquinol. This enzyme has various cofactors, ferroheme b, 2FE-2S, FAD, and 3Fe-4S iron-sulfur cluster. Then 2 ubiquinol interact with oxygen and 4 hydrogen ion through a cytochrome bd-I terminal oxidase resulting in a 4 hydrogen ion transferred into the periplasmic space, 2 water returned into the cytoplasm and 2 ubiquinone, which stay in the inner membrane. The ubiquinone interacts with succinic acid through a succinate:quinone oxidoreductase resulting in a fumaric acid an ubiquinol. Then 2 ubiquinol interacts with oxygen and 4 hydrogen ion through a cytochrome bd-II terminal oxidase resulting in a 4 hydrogen ion transferred into the periplasmic space, 2 water returned into the cytoplasm and 2 ubiquinone, which stay in the inner membrane. The ubiquinone interacts with succinic acid through a succinate:quinone oxidoreductase resulting in a fumaric acid an ubiquinol. The 2 ubiquinol interact with oxygen and 8 hydrogen ion through a cytochrome bo terminal oxidase resulting in a 8 hydrogen ion transferred into the periplasmic space, 2 water returned into the cytoplasm and 2 ubiquinone, which stays in the inner membrane. The ubiquinone then interacts with 5 hydrogen ion through a NADH dependent ubiquinone oxidoreductase I resulting in NAD, hydrogen ion released into the periplasmic space and an ubiquinol. The ubiquinol is then processed reacting with oxygen, and 4 hydrogen through a ion cytochrome bd-I terminal oxidase resulting in 4 hydrogen ions released into the periplasmic space, 2 water molecules into the cytoplasm and 2 ubiquinones. The ubiquinone then interacts with 5 hydrogen ion through a NADH dependent ubiquinone oxidoreductase I resulting in NAD, hydrogen ion released into the periplasmic space and an ubiquinol. The 2 ubiquinol interact with oxygen and 8 hydrogen ion through a cytochrome bo terminal oxidase resulting in a 8 hydrogen ion transferred into the periplasmic space, 2 water returned into the cytoplasm and 2 ubiquinone, which stays in the inner membrane.

Compounds and other labels in the diagram:
2Fe-2S; 3Fe-4S iron-sulfur cluster; 4Fe-4S; Copper; FAD; ferroheme b; Fumaric acid; Glycine; Heme D; Heme O; NAD; NADH; Protein; Succinic acid; Ubiquinol-1; Ubiquinone-1